Pentose phosphate pathway in Colletotrichum asianum

Class: Carbohydrate degradation. Proteins placed by automatic annotation (unreviewed entries).

Sub-pathway: D-ribose 5-phosphate from D-ribulose 5-phosphate (non-oxidative stage)
Step 1 of 1: ribose-5-phosphate isomerase (EC 5.3.1.6). Genes: GQ607_000782 (A0A8H3WT21)
  aldehydo-D-ribose 5-phosphate = D-ribulose 5-phosphate [RHEA:14657]

Sub-pathway: D-glyceraldehyde 3-phosphate and beta-D-fructose 6-phosphate from D-ribose 5-phosphate and D-xylulose 5-phosphate (non-oxidative stage)
Step 2 of 3: transaldolase (EC 2.2.1.2). Genes: GQ607_012014 (A0A8H3W7C7), GQ607_007211 (A0A8H3WFP7), GQ607_011135 (A0A8H3ZN57)
  D-sedoheptulose 7-phosphate + D-glyceraldehyde 3-phosphate = D-erythrose 4-phosphate + beta-D-fructose 6-phosphate [RHEA:17053]

Sub-pathway: D-ribulose 5-phosphate from D-glucose 6-phosphate (oxidative stage)
Step 1 of 3: glucose-6-phosphate dehydrogenase (NADP(+)) (EC 1.1.1.49); glucose-6-phosphate dehydrogenase [NAD(P)(+)] (EC 1.1.1.363). Genes: GQ607_000189 (A0A8H3WQ51)
  D-glucose 6-phosphate + NADP(+) = 6-phospho-D-glucono-1,5-lactone + NADPH + H(+) [RHEA:15841]
Step 2 of 3: 6-phosphogluconolactonase (EC 3.1.1.31). Genes: GQ607_006334 (A0A8H3WG98)
  6-phospho-D-glucono-1,5-lactone + H2O = 6-phospho-D-gluconate + H(+) [RHEA:12556]
Step 3 of 3: phosphogluconate dehydrogenase (NADP(+)-dependent, decarboxylating) (EC 1.1.1.44). Genes: GQ607_008528 (A0A8H3ZLU5), GQ607_000471 (A0A8H3ZZB5)
  6-phospho-D-gluconate + NADP(+) = D-ribulose 5-phosphate + CO2 + NADPH [RHEA:10116]

Sub-pathway: D-xylulose 5-phosphate from D-ribulose 5-phosphate (non-oxidative stage)
Step 1 of 1: ribulose-phosphate 3-epimerase (EC 5.1.3.1). Genes: GQ607_015857 (A0A8H3ZI86)
  D-ribulose 5-phosphate = D-xylulose 5-phosphate [RHEA:13677]
